A KEGG organism pathway
Organism: Pannonibacter phragmitetus (Prokaryotes > Bacteria > Alphaproteobacteria > Pannonibacter)
Genes are placed on KEGG's reference pathway by orthology. The organism may not use every step.

## Genes
- APZ00_14385: D-alanine--D-alanine ligase [K01921; EC 6.3.2.4]
- alr (APZ00_19225): alanine racemase [K01775; EC 5.1.1.1]
- APZ00_14350: UDP-N-acetylmuramoylalanyl-D-glutamyl-2,6-diaminopimelate--D-alanyl-D-alanine ligase [K01929; EC 6.3.2.10]
- mraY (APZ00_14355): phospho-N-acetylmuramoyl-pentapeptide-transferase [K01000; EC 2.7.8.13]
- APZ00_14370: UDP-N-acetylglucosamine--N-acetylmuramyl-(pentapeptide) pyrophosphoryl-undecaprenol N-acetylglucosamine transferase [K02563; EC 2.4.1.227]

Name of this pathway: Vancomycin resistance - Pannonibacter phragmitetus
KEGG pathway pphr01502
Class: Human Diseases > Drug resistance: antimicrobial

Vancomycin (VCM) is a glycopeptide antibiotic agent that inhibits the synthesis of peptidolgycan in the production of bacterial cell walls. It is active in most Gram-positive bacteria and acts by binding to the D-Ala-D-Ala C-terminus of pentapeptide, thus blocking the addition of subunits to the peptidoglycan backbone. The resistance to VCM was first described among enterococci in the late 1980s in Europe. Subsequently, vancomycin-resistant enteococci (VRE) have been observed in many countries. The genes encoding resistance are carried on plasmids that can tranfer themselves from cell to cell and on tranponsons that can jump from plamids to the chromosome. Up to now, at least six resistance operon types are characterized, namely VanA, VanB, VanC, VanD, VanE and VanG. The VanA and VanB operons are detected on plasmids or in the chromosome, whereas the rest are found in the chromosome. In addition, Streptomyces, which is non-pathogenic, non-glycopeptide-producing actinomycete, also shows high-level resistance to VCM. In Streptomyces, novel genes (vanK and vanJ) are characterized with no counterparts found in the resistance clusters of pathogenic bacteria. The expression of vancomycin resistance pathway is induced by the VanS-VanR two component system, and D-Ala-D-Lac or D-Ala-D-Ser dipsipeptides are formed in place of D-Ala-D-Ala dipeptide. Thus, VCM cannot bind to pentadepsipeptide[D-Lac] or pentadepsipeptide[D-Ser]. The D-Ala-D-Lac variation shows high levels of resistance to VCM, especially in VanA type, wheras the D-Ala-D-Ser variation shows low levels of resistance. The modified pepidoglycan can interact with cross-linking enzymes (PBPs), thus cell wall is successfully formed.
